Organism: Myxacorys almedinensis A. Proteins placed by automatic annotation (unreviewed entries).

Sub-pathway: 2-oxobutanoate from L-threonine
Step 1 of 1: threonine ammonia-lyase (EC 4.3.1.19). Genes: ilvA (GS601_01670, A0A8J7Z5T1)
  L-threonine = 2-oxobutanoate + NH4(+) [RHEA:22108]

Sub-pathway: 2-oxobutanoate from pyruvate
Step 1 of 3: (R)-citramalate synthase (EC 2.3.3.21). Genes: cimA (GS601_17705, A0A8J8CMZ4)
  pyruvate + acetyl-CoA + H2O = (3R)-citramalate + CoA + H(+) [RHEA:19045]

Sub-pathway: L-isoleucine from 2-oxobutanoate
Step 1 of 4: acetolactate synthase (EC 2.2.1.6). Genes: ilvN (GS601_05145, A0A8J7Z717), ilvB (GS601_07890, A0A8J8CL08)
  2 pyruvate + H(+) = (2S)-2-acetolactate + CO2 [RHEA:25249]
Step 2 of 4: ketol-acid reductoisomerase (NADP(+)) (EC 1.1.1.86); ketol-acid reductoisomerase [NAD(P)(+)] (EC 1.1.1.383). Genes: ilvC (GS601_00110, A0A8J7Z032)
  (2R)-2,3-dihydroxy-3-methylbutanoate + NADP(+) = (2S)-2-acetolactate + NADPH + H(+) [RHEA:22068]
  (2R,3R)-2,3-dihydroxy-3-methylpentanoate + NADP(+) = (S)-2-ethyl-2-hydroxy-3-oxobutanoate + NADPH + H(+) [RHEA:13493]
Step 3 of 4: dihydroxy-acid dehydratase (EC 4.2.1.9). Genes: ilvD (GS601_11805, A0A8J7Z514)
  (2R,3R)-2,3-dihydroxy-3-methylpentanoate = (S)-3-methyl-2-oxopentanoate + H2O [RHEA:27694]
  (2R)-2,3-dihydroxy-3-methylbutanoate = 3-methyl-2-oxobutanoate + H2O [RHEA:24809]
Step 4 of 4: branched-chain-amino-acid transaminase (EC 2.6.1.42). Genes: ilvE (GS601_01495, A0A8J7Z3T9)
  L-valine + 2-oxoglutarate = 3-methyl-2-oxobutanoate + L-glutamate [RHEA:24813]
  L-isoleucine + 2-oxoglutarate = (S)-3-methyl-2-oxopentanoate + L-glutamate [RHEA:24801]
  L-leucine + 2-oxoglutarate = 4-methyl-2-oxopentanoate + L-glutamate [RHEA:18321]

Pathway: L-isoleucine biosynthesis (amino-acid biosynthesis) in Myxacorys almedinensis A.
